Pathway: Biosynthesis of various plant secondary metabolites - Reichenbachiella carrageenanivorans
KEGG pathway rcg00999
Organism: Reichenbachiella carrageenanivorans (Prokaryotes > Bacteria > Bacteroidota > Reichenbachiella)
The steps and any description are KEGG's general ones. This genome's genes are matched to them by orthology.
Class: Metabolism > Biosynthesis of other secondary metabolites

[Reactions]
L-Methionine => S-Adenosyl-L-methionine. Orthophosphate + Diphosphate + S-Adenosyl-L-methionine <=> ATP + L-Methionine + H2O (R00177, EC 2.5.1.6). Catalysed by S-adenosylmethionine synthetase: metK (N7E81_03620).
cis-beta-D-Glucosyl-2-hydroxycinnamate => cis-2-Hydroxycinnamate. cis-beta-D-Glucosyl-2-hydroxycinnamate + H2O <=> cis-2-Hydroxycinnamate + D-Glucose (R04998, EC 3.2.1.21). Catalysed by beta-glucosidase: N7E81_01760, N7E81_09240, N7E81_10790, N7E81_12805, bglX (N7E81_17550); beta-glucosidase: N7E81_10300.
